A KEGG organism pathway
Organism: Actinoplanes ianthinogenes (Prokaryotes > Bacteria > Actinomycetota > Actinoplanes)
Genes are placed on KEGG's reference pathway by orthology. The organism may not use every step.

[Reaction sequence 1]
Step 1: L-Glutamate => 4-Aminobutanoate. L-Glutamate <=> 4-Aminobutanoate + CO2 (R00261, EC 4.1.1.15). Catalysed by glutamate decarboxylase: gadB (Aiant_07150).
Step 2: 4-Aminobutanoate <=> Succinate semialdehyde. 4-Aminobutanoate + 2-Oxoglutarate <=> Succinate semialdehyde + L-Glutamate (R01648, EC 2.6.1.19). Catalysed by 4-aminobutyrate aminotransferase: Aiant_11530; 4-aminobutyrate aminotransferase / (S)-3-amino-2-methylpropionate transaminase / 5-aminovalerate transaminase: Aiant_70630, gabT (Aiant_88180).
Step 3: Succinate semialdehyde => Succinate. Succinate semialdehyde + NAD+ + H2O <=> Succinate + NADH + H+ (R00713, EC 1.2.1.16). Catalysed by succinate-semialdehyde dehydrogenase / glutarate-semialdehyde dehydrogenase: Aiant_03480, Aiant_71790, Aiant_88190. Alternatively: Succinate semialdehyde + NADP+ + H2O <=> Succinate + NADPH + H+ (R00714, EC 1.2.1.16, 1.2.1.79). Catalysed by succinate-semialdehyde dehydrogenase / glutarate-semialdehyde dehydrogenase: Aiant_03480, Aiant_71790, Aiant_88190.

[Reaction sequence 2 (genes listed for only part of it)]
Step 1: Acetyl-CoA <=> Acetoacetyl-CoA. 2 Acetyl-CoA <=> CoA + Acetoacetyl-CoA (R00238, EC 2.3.1.9). Catalysed by acetyl-CoA C-acetyltransferase: atoB_1 (Aiant_13470), Aiant_16950, atoB_3 (Aiant_18680), Aiant_32580, atoB_4 (Aiant_51120), Aiant_70970, atoB_5 (Aiant_81110).
Step 2: Acetoacetyl-CoA + Acetyl-CoA => (S)-3-Hydroxy-3-methylglutaryl-CoA. Reaction R01978. No gene is listed for this step.
Step 3: (S)-3-Hydroxy-3-methylglutaryl-CoA => Acetoacetate + Acetyl-CoA. (S)-3-Hydroxy-3-methylglutaryl-CoA <=> Acetyl-CoA + Acetoacetate (R01360, EC 4.1.3.4). Catalysed by hydroxymethylglutaryl-CoA lyase: Aiant_43100.
Step 4: Acetoacetate <=> (R)-3-Hydroxybutanoate. (R)-3-Hydroxybutanoate + NAD+ <=> Acetoacetate + NADH + H+ (R01361, EC 1.1.1.30). Catalysed by 3-hydroxybutyrate dehydrogenase: bdh (Aiant_51910).
Step 5: From the product of step 3: Acetoacetate => Acetone. Reaction R01366. No gene is listed for this step.

[Further reactions]
Acetoacetate <=> Acetoacetyl-CoA. Succinyl-CoA + Acetoacetate <=> Succinate + Acetoacetyl-CoA (R00410, EC 2.8.3.5). Catalysed by 3-oxoacid CoA-transferase subunit A: Aiant_81090; 3-oxoacid CoA-transferase subunit B: Aiant_81100.
Acetoacetate => Acetoacetyl-CoA. ATP + Acetoacetate + CoA <=> AMP + Diphosphate + Acetoacetyl-CoA (R01357, EC 6.2.1.16). Catalysed by acetoacetyl-CoA synthetase: Aiant_52140.
Succinate <=> Fumarate. Quinone + Succinate <=> Hydroquinone + Fumarate (R02164, EC 1.3.5.1). Catalysed by succinate dehydrogenase flavoprotein subunit: sdhA_1 (Aiant_34980), sdhA_2 (Aiant_60550); succinate dehydrogenase iron-sulfur subunit: Aiant_34990, sdhB (Aiant_60540); succinate dehydrogenase cytochrome b subunit: Aiant_60560.
Pyruvate => Acetyl-CoA. Acetyl-CoA + Formate <=> CoA + Pyruvate (R00212, EC 2.3.1.54). Catalysed by formate C-acetyltransferase: Aiant_65080.
Pyruvate => (S)-2-Acetolactate. (S)-2-Acetolactate + CO2 <=> 2 Pyruvate (R00226, EC 2.2.1.6). Catalysed by acetolactate synthase I/II/III large subunit: ilvB_1 (Aiant_03500), ilvB_2 (Aiant_32080); acetolactate synthase I/III small subunit: ilvH (Aiant_32070).
Pyruvate => Acetyl-CoA. 2 Reduced ferredoxin + Acetyl-CoA + CO2 + 2 H+ <=> 2 Oxidized ferredoxin + Pyruvate + CoA (R01196, EC 1.2.7.11). Catalysed by 2-oxoglutarate/2-oxoacid ferredoxin oxidoreductase subunit alpha: Aiant_37100; 2-oxoglutarate/2-oxoacid ferredoxin oxidoreductase subunit beta: Aiant_37110.
Butanal => Butanoyl-CoA. Butanal + CoA + NAD+ <=> Butanoyl-CoA + NADH + H+ (R01172, EC 1.2.1.10). Catalysed by acetaldehyde dehydrogenase / alcohol dehydrogenase: adhE (Aiant_89660); acetaldehyde dehydrogenase: Aiant_18950.
Crotonoyl-CoA <=> (S)-3-Hydroxybutanoyl-CoA. (S)-3-Hydroxybutanoyl-CoA <=> Crotonoyl-CoA + H2O (R03026, EC 4.2.1.17). Catalysed by enoyl-CoA hydratase: Aiant_32380; 3-hydroxyacyl-CoA dehydrogenase / enoyl-CoA hydratase / 3-hydroxybutyryl-CoA epimerase: Aiant_70960.
(S)-3-Hydroxybutanoyl-CoA <=> Acetoacetyl-CoA. (S)-3-Hydroxybutanoyl-CoA + NAD+ <=> Acetoacetyl-CoA + NADH + H+ (R01975, EC 1.1.1.35). Catalysed by 3-hydroxyacyl-CoA dehydrogenase / enoyl-CoA hydratase / 3-hydroxybutyryl-CoA epimerase: Aiant_70960.
(S)-3-Hydroxybutanoyl-CoA <=> Acetoacetyl-CoA. (S)-3-Hydroxybutanoyl-CoA + NADP+ <=> Acetoacetyl-CoA + NADPH + H+ (R01976, EC 1.1.1.157). Catalysed by 3-hydroxybutyryl-CoA dehydrogenase: Aiant_32740.
(S)-3-Hydroxybutanoyl-CoA <=> (R)-3-Hydroxybutanoyl-CoA (R03276, EC 5.1.2.3). Catalysed by 3-hydroxyacyl-CoA dehydrogenase / enoyl-CoA hydratase / 3-hydroxybutyryl-CoA epimerase: Aiant_70960.
Maleic acid <=> Fumarate (R01087, EC 5.2.1.1). Catalysed by maleate isomerase: Aiant_14550.

[Compounds on the reference map, across all species]
Pyruvate; Acetyl-CoA; L-Glutamate; 2-Oxoglutarate; Succinate; Succinyl-CoA; Fumarate; Methanol; Butanoyl-CoA; Acetoacetate; Acetone; Succinate semialdehyde; Butanoic acid; Acetoacetyl-CoA; 4-Aminobutanoate; (S)-3-Hydroxy-3-methylglutaryl-CoA; (R)-Malate; Diacetyl; (R)-Acetoin; Crotonoyl-CoA; 4-Hydroxybutanoic acid; (R)-3-Hydroxybutanoate; (S)-3-Hydroxybutanoyl-CoA; Maleic acid; Butanal; (S)-Acetoin; Propan-2-ol; Vinylacetyl-CoA; Glutaconyl-1-CoA; Butanoylphosphate; 2-Hydroxyglutarate; (R,R)-Butane-2,3-diol; (S,S)-Butane-2,3-diol; 2-Hydroxyglutaryl-CoA; (R)-3-Hydroxybutanoyl-CoA; (R)-3-((R)-3-Hydroxybutanoyloxy)butanoate; (S)-2-Acetolactate; 1-Butanol; Poly-beta-hydroxybutyrate; 3-Butynoate; 3-Butyn-1-al; 3-Butyn-1-ol; 4-Hydroxybutyryl-CoA; Methyl acetate; meso-2,3-Butanediol; Propane; Butane

The pathway described above: Butanoate metabolism - Actinoplanes ianthinogenes
KEGG pathway aih00650
Class: Metabolism > Carbohydrate metabolism

[Modules complete in this genome]
GABA (gamma-Aminobutyrate) shunt (M00027)

[Related pathways]
Glycolysis / Gluconeogenesis; Citrate cycle (TCA cycle); Alanine, aspartate and glutamate metabolism; Arginine and proline metabolism; Pyruvate metabolism; Vitamin B6 metabolism; Biosynthesis of type II polyketide backbone
